Pathway: Nitrogen metabolism - Magnetovirga frankeli
KEGG pathway mfra00910
Organism: Magnetovirga frankeli (Prokaryotes > Bacteria > other Gammaproteobacteria > Magnetovirga)
Derived from the reference map by orthology, which does not show that the pathway is active here.
Only part of this genome's gene assignments is listed here.
Class: Metabolism > Energy metabolism

Denitrification, nitrate => nitrogen (module M00529, complete in this genome)
1) Nitrate <=> Nitrite. Nitrite + Acceptor + H2O <=> Nitrate + Reduced acceptor (R00798, EC 1.7.99.-). Catalysed by nitrate reductase (cytochrome): napA (D5125_03060), napA (D5125_03320).
  Alternative to step 1: Nitrate => Nitrite. 2 Ferrocytochrome + Nitrate <=> 2 Ferricytochrome + Nitrite + H2O (R03071, EC 1.9.6.1). Catalysed by nitrate reductase (cytochrome): napA.
2) Nitrite => Nitric oxide. Reaction R00783 or R00785.
3) Nitric oxide => Nitrous oxide. Reaction R00294.
4) Nitrous oxide => Nitrogen. Nitrogen + 2 Ferricytochrome c + H2O <=> Nitrous oxide + 2 Ferrocytochrome c + 2 H+ (R02804, EC 1.7.2.4). Catalysed by nitrous-oxide reductase: nosZ (D5125_01765).

Further reactions
  Nitrite => Ammonia. Ammonia + 3 NAD+ + 2 H2O <=> Nitrite + 3 NADH + 3 H+ (R00787, EC 1.7.1.4). Catalysed by nitrite reductase [NAD(P)H] small subunit: nirD (D5125_16690).
  Nitrite => Ammonia. Ammonia + 3 NADP+ + 2 H2O <=> Nitrite + 3 NADPH + 3 H+ (R00789, EC 1.7.1.4). Catalysed by nitrite reductase [NAD(P)H] small subunit: nirD.
  Ammonia => L-Glutamine. ATP + L-Glutamate + Ammonia <=> ADP + Orthophosphate + L-Glutamine (R00253, EC 6.3.1.2). Catalysed by glutamine synthetase: glnA (D5125_07360).
  L-Glutamine => L-Glutamate. 2 L-Glutamate + 2 Oxidized ferredoxin <=> L-Glutamine + 2-Oxoglutarate + 2 Reduced ferredoxin + 2 H+ (R00021, EC 1.4.7.1). Catalysed by glutamate synthase (ferredoxin): gltB (D5125_06615).
  L-Glutamate <=> Ammonia. L-Glutamate + NADP+ + H2O <=> 2-Oxoglutarate + Ammonia + NADPH + H+ (R00248, EC 1.4.1.4). Catalysed by glutamate dehydrogenase (NADP+): gdhA (D5125_07390).
  CO2 => HCO3-. HCO3- + H+ <=> CO2 + H2O (R10092, EC 4.2.1.1). Catalysed by carbonic anhydrase: D5125_10075.

Modules complete in this genome
  Denitrification, nitrate => nitrogen (M00529)
